Organism: Homo sapiens
Evidence: text mining, prediction, high-throughput screens or automatic expansion of pathway diagrams; not curated as such by hand

Text-mined or predicted regulation:
- Transcription factors without a cited paper, each regulates transcription of [this gene product]: ATF1 [ReMap, DoRothEA confidence D]; CEBPA, CTCF, E2F4, ETS1, GATA3, RUNX1, SPI1, STAT1, TFAP2C, TP53 [PAZAR, DoRothEA confidence D]; E2F1 [HOCOMOCO, PAZAR, DoRothEA confidence C]; EGR1, JUN, JUND [ENCODE-proximal]; FOXA1 [HOCOMOCO, JASPAR, PAZAR, DoRothEA confidence C]; FOXP1 [JASPAR, PAZAR, DoRothEA confidence C]

Target: ARIH1
Identifier: Q9Y4X5
Protein name: E3 ubiquitin-protein ligase ARIH1